A KEGG organism pathway
Organism: Pseudomonas hefeiensis (Prokaryotes > Bacteria > other Gammaproteobacteria > Pseudomonas)
Genes are placed on KEGG's reference pathway by orthology. The organism may not use every step.

Interactions and regulation (reference wiring, genes placed by orthology)
  Key: -> activation, -| inhibition, => induced expression, =| repressed expression, --- binding, -+- dissociation, ..> indirect effect, -/- lost interaction, ... state change.
  ptsP -> PSH57_04190 [fruA] (phosphorylation)
  pfkB is linked to beta-D-Fructose 1,6-bisphosphate (relation type not given)
  ptsP -> PSH57_04420 [ptsO] (phosphorylation)
  PSH57_04420 [ptsO] -> ptsN (phosphorylation)
  Nitrogen is linked to ptsN (relation type not given)

Genes
  ptsP (PSH57_04180): phosphoenolpyruvate--protein phosphotransferase [K23993; EC 2.7.3.9, 2.7.1.202]
  PSH57_04190: PTS fructose-like transporter subunit IIB [K02770; EC 2.7.1.202]
  pfkB (PSH57_04185): 1-phosphofructokinase [K00882; EC 2.7.1.56]
  ptsP (PSH57_01340): phosphoenolpyruvate--protein phosphotransferase [K08484; EC 2.7.3.9]
  PSH57_04420: HPr family phosphocarrier protein [K08485]
  ptsN (PSH57_04430): PTS IIA-like nitrogen regulatory protein PtsN [K02806; EC 2.7.1.-]

This pathway is Phosphotransferase system (PTS) - Pseudomonas hefeiensis.
KEGG pathway phef02060
Class: Environmental Information Processing > Membrane transport
